Pathway: Peptidoglycan biosynthesis - Rhizobium lusitanum
KEGG pathway rls00550
Organism: Rhizobium lusitanum (Prokaryotes > Bacteria > Alphaproteobacteria > Rhizobium)
The steps and any description are KEGG's general ones. This genome's genes are matched to them by orthology.
Class: Metabolism > Glycan biosynthesis and metabolism

Reactions
* UDP-N-acetyl-alpha-D-glucosamine => UDP-N-acetyl-3-(1-carboxyvinyl)-D-glucosamine. Phosphoenolpyruvate + UDP-N-acetyl-alpha-D-glucosamine <=> UDP-N-acetyl-3-(1-carboxyvinyl)-D-glucosamine + Orthophosphate (R00660, EC 2.5.1.7). Catalysed by UDP-N-acetylglucosamine 1-carboxyvinyltransferase: murA (HB780_07840), murA (HB780_22655).
* UDP-N-acetyl-3-(1-carboxyvinyl)-D-glucosamine => UDP-N-acetylmuramate. UDP-N-acetylmuramate + NAD+ <=> UDP-N-acetyl-3-(1-carboxyvinyl)-D-glucosamine + NADH + H+ (R03191, EC 1.3.1.98). Catalysed by UDP-N-acetylmuramate dehydrogenase: murB (HB780_18015).
* UDP-N-acetylmuramate => UDP-N-acetylmuramoyl-L-alanine. ATP + UDP-N-acetylmuramate + L-Alanine <=> ADP + Orthophosphate + UDP-N-acetylmuramoyl-L-alanine (R03193, EC 6.3.2.8). Catalysed by UDP-N-acetylmuramate--alanine ligase: HB780_18020.
* UDP-N-acetylmuramoyl-L-alanine => UDP-N-acetylmuramoyl-L-alanyl-D-glutamate. ATP + UDP-N-acetylmuramoyl-L-alanine + D-Glutamate <=> ADP + Orthophosphate + UDP-N-acetylmuramoyl-L-alanyl-D-glutamate (R02783, EC 6.3.2.9). Catalysed by UDP-N-acetylmuramoylalanine--D-glutamate ligase: HB780_18035.
* UDP-N-acetylmuramoyl-L-alanyl-gamma-D-glutamyl-L-lysine + D-Alanyl-D-alanine => UDPMurNAc(oyl-L-Ala-D-gamma-Glu-L-Lys-D-Ala-D-Ala). ATP + UDP-N-acetylmuramoyl-L-alanyl-gamma-D-glutamyl-L-lysine + D-Alanyl-D-alanine <=> ADP + Orthophosphate + UDPMurNAc(oyl-L-Ala-D-gamma-Glu-L-Lys-D-Ala-D-Ala) (R04573, EC 6.3.2.10). Catalysed by UDP-N-acetylmuramoyl-tripeptide--D-alanyl-D-alanine ligase: HB780_18045.
* UDPMurNAc(oyl-L-Ala-D-gamma-Glu-L-Lys-D-Ala-D-Ala) + di-trans,poly-cis-Undecaprenyl phosphate => MurAc(oyl-L-Ala-D-gamma-Glu-L-Lys-D-Ala-D-Ala)-diphospho-undecaprenol. UDPMurNAc(oyl-L-Ala-D-gamma-Glu-L-Lys-D-Ala-D-Ala) + di-trans,poly-cis-Undecaprenyl phosphate <=> UMP + MurAc(oyl-L-Ala-D-gamma-Glu-L-Lys-D-Ala-D-Ala)-diphospho-undecaprenol (R05629, EC 2.7.8.13). Catalysed by phospho-N-acetylmuramoyl-pentapeptide-transferase: HB780_18040.
* MurAc(oyl-L-Ala-D-gamma-Glu-L-Lys-D-Ala-D-Ala)-diphospho-undecaprenol => Undecaprenyl-diphospho-N-acetylmuramoyl-(N-acetylglucosamine)-L-alanyl-gamma-D-glutamyl-L-lysyl-D-alanyl-D-alanine. MurAc(oyl-L-Ala-D-gamma-Glu-L-Lys-D-Ala-D-Ala)-diphospho-undecaprenol + UDP-N-acetyl-alpha-D-glucosamine <=> Undecaprenyl-diphospho-N-acetylmuramoyl-(N-acetylglucosamine)-L-alanyl-gamma-D-glutamyl-L-lysyl-D-alanyl-D-alanine + UDP (R05662, EC 2.4.1.227). Catalysed by UDP-N-acetylglucosamine--N-acetylmuramyl-(pentapeptide) pyrophosphoryl-undecaprenol N-acetylglucosamine transferase: murG (HB780_18025).
* UDP-N-acetylmuramoyl-L-alanyl-D-glutamate => UDP-N-acetylmuramoyl-L-alanyl-gamma-D-glutamyl-meso-2,6-diaminopimelate. ATP + UDP-N-acetylmuramoyl-L-alanyl-D-glutamate + meso-2,6-Diaminoheptanedioate <=> ADP + Orthophosphate + UDP-N-acetylmuramoyl-L-alanyl-gamma-D-glutamyl-meso-2,6-diaminopimelate (R02788, EC 6.3.2.13). Catalysed by UDP-N-acetylmuramoyl-L-alanyl-D-glutamate--2,6-diaminopimelate ligase: HB780_18050.
* UDP-N-acetylmuramoyl-L-alanyl-gamma-D-glutamyl-meso-2,6-diaminopimelate + D-Alanyl-D-alanine => UDP-N-acetylmuramoyl-L-alanyl-D-glutamyl-6-carboxy-L-lysyl-D-alanyl-D-alanine. ATP + UDP-N-acetylmuramoyl-L-alanyl-gamma-D-glutamyl-meso-2,6-diaminopimelate + D-Alanyl-D-alanine <=> ADP + Orthophosphate + UDP-N-acetylmuramoyl-L-alanyl-D-glutamyl-6-carboxy-L-lysyl-D-alanyl-D-alanine (R04617, EC 6.3.2.10). Catalysed by UDP-N-acetylmuramoyl-tripeptide--D-alanyl-D-alanine ligase: HB780_18045.
* UDP-N-acetylmuramoyl-L-alanyl-D-glutamyl-6-carboxy-L-lysyl-D-alanyl-D-alanine + di-trans,poly-cis-Undecaprenyl phosphate => Undecaprenyl-diphospho-N-acetylmuramoyl-L-alanyl-D-glutamyl-meso-2,6-diaminopimeloyl-D-alanyl-D-alanine. UDP-N-acetylmuramoyl-L-alanyl-D-glutamyl-6-carboxy-L-lysyl-D-alanyl-D-alanine + di-trans,poly-cis-Undecaprenyl phosphate <=> UMP + Undecaprenyl-diphospho-N-acetylmuramoyl-L-alanyl-D-glutamyl-meso-2,6-diaminopimeloyl-D-alanyl-D-alanine (R05630, EC 2.7.8.13). Catalysed by phospho-N-acetylmuramoyl-pentapeptide-transferase: HB780_18040.
* Undecaprenyl-diphospho-N-acetylmuramoyl-L-alanyl-D-glutamyl-meso-2,6-diaminopimeloyl-D-alanyl-D-alanine => Undecaprenyl-diphospho-N-acetylmuramoyl-(N-acetylglucosamine)-L-alanyl-D-glutamyl-meso-2,6-diaminopimeloyl-D-alanyl-D-alanine. Undecaprenyl-diphospho-N-acetylmuramoyl-L-alanyl-D-glutamyl-meso-2,6-diaminopimeloyl-D-alanyl-D-alanine + UDP-N-acetyl-alpha-D-glucosamine <=> Undecaprenyl-diphospho-N-acetylmuramoyl-(N-acetylglucosamine)-L-alanyl-D-glutamyl-meso-2,6-diaminopimeloyl-D-alanyl-D-alanine + UDP (R05032, EC 2.4.1.227). Catalysed by UDP-N-acetylglucosamine--N-acetylmuramyl-(pentapeptide) pyrophosphoryl-undecaprenol N-acetylglucosamine transferase: murG.
* UDP-N-acetyl-3-(1-carboxyvinyl)-D-glucosamine => UDP-N-acetylmuramate. UDP-N-acetylmuramate + NADP+ <=> UDP-N-acetyl-3-(1-carboxyvinyl)-D-glucosamine + NADPH + H+ (R03192, EC 1.3.1.98). Catalysed by UDP-N-acetylmuramate dehydrogenase: murB.
* D-Alanine <=> D-Alanyl-D-alanine. ATP + 2 D-Alanine <=> ADP + Orthophosphate + D-Alanyl-D-alanine (R01150, EC 6.3.2.4). Catalysed by D-alanine-D-alanine ligase: HB780_18000, HB780_32445.
* trans,trans-Farnesyl diphosphate => di-trans,poly-cis-Undecaprenyl diphosphate. trans,trans-Farnesyl diphosphate + 8 Isopentenyl diphosphate <=> di-trans,poly-cis-Undecaprenyl diphosphate + 8 Diphosphate (R06447, EC 2.5.1.31). Catalysed by undecaprenyl diphosphate synthase: HB780_15285.
* di-trans,poly-cis-Undecaprenyl diphosphate => di-trans,poly-cis-Undecaprenyl phosphate. di-trans,poly-cis-Undecaprenyl diphosphate + H2O <=> di-trans,poly-cis-Undecaprenyl phosphate + Orthophosphate (R05627, EC 3.6.1.27). Catalysed by undecaprenyl-diphosphatase: HB780_06795, HB780_27680; undecaprenyl-diphosphatase: HB780_02615.

Other genes on the map
* mtgA (HB780_25115): monofunctional biosynthetic peptidoglycan transglycosylase [K03814; EC 2.4.99.28]
* HB780_14000: penicillin-binding protein 1A [K05366; EC 2.4.99.28, 3.4.16.4]
* HB780_26520: penicillin-binding protein [K05366; EC 2.4.99.28, 3.4.16.4]
* HB780_31180: PBP1A family penicillin-binding protein [K05366; EC 2.4.99.28, 3.4.16.4]
* HB780_20875: glycosyl transferase [K05367; EC 2.4.99.28]
* pbpC (HB780_27415): penicillin-binding protein 1C [K05367; EC 2.4.99.28]
* ftsW (HB780_18030): putative lipid II flippase FtsW [K03588; EC 2.4.99.28]
* HB780_18055: penicillin-binding protein 2 [K03587; EC 3.4.16.4]
* HB780_15855: D-alanyl-D-alanine carboxypeptidase [K07258; EC 3.4.16.4]
* HB780_30255: D-alanyl-D-alanine carboxypeptidase [K07258; EC 3.4.16.4]
